EMBL GEMs Herbaspirillum hiltneri N3: Vitamins and Cofactor Biosynthesis
Organism: Herbaspirillum hiltneri N3
6 reactions and 4 genes.
The model file names no subsystems; reactions are grouped by the subsystem or pathway that their identifiers have in BiGG, VMH, KEGG or MetaCyc, so a group may be only a fragment of its pathway.

- Coenzyme A + H2O → 2 H+ + Pantetheine 4'-phosphate + Adenosine 3',5'-bisphosphate in the cytosol. Acyl Carrier Protein Synthase (EC 3.6.1.-), encoded by WP_053199404.1.
- 4-Amino-5-hydroxymethyl-2-methylpyrimidine + CTP → 4-Amino-2-methyl-5-phosphomethylpyrimidine + CDP + H+ in the cytosol. Hydroxymethylpyrimidine kinase (CTP), encoded by WP_053194927.1.
- 4-Amino-5-hydroxymethyl-2-methylpyrimidine + UTP → 4-Amino-2-methyl-5-phosphomethylpyrimidine + H+ + UDP in the cytosol. Hydroxymethylpyrimidine kinase (UTP), encoded by WP_053194927.1.
- 4-Amino-5-hydroxymethyl-2-methylpyrimidine + GTP → 4-Amino-2-methyl-5-phosphomethylpyrimidine + GDP + H+ in the cytosol. Hydroxymethylpyrimidine kinase (GTP), encoded by WP_053194927.1.
- 2-C-methyl-D-erythritol 2,4-cyclodiphosphate + H+ + Ferredoxin (reduced form 4:2) → 1-hydroxy-2-methyl-2-(E)-butenyl 4-diphosphate + H2O + Ferredoxin (oxidized form 4:2) in the cytosol. 2C-methyl-D-erythritol 2,4 cyclodiphosphate dehydratase, encoded by WP_053197397.1.
- D-4'-Phosphopantothenate + CTP + L-Cysteine → N-((R)-4-Phosphopantothenoyl)-L-cysteine + CDP + H+ + Phosphate in the cytosol. Phosphopantothenate-cysteine ligase (EC 6.3.2.5), encoded by WP_053199937.1.